Metabolic network rhea_BURPS of Burkholderia pseudomallei (strain K96243): one group of reactions.

- glutamate 5-kinase: ADP + L-glutamyl 5-phosphate <=> ATP + L-glutamate [generic compartment 1]. Genes: BPSL3002
- hydroxyethylthiazole kinase: ADP + H(+) + 4-methyl-5-(2-phosphooxyethyl)-thiazole <=> ATP + 5-(2-hydroxyethyl)-4-methylthiazole [generic compartment 1]. Genes: BPSS1135
- homoserine kinase: ADP + O-phospho-L-homoserine + H(+) <=> ATP + L-homoserine [generic compartment 1]. Genes: BPSS1779
- NAD(+) kinase: ADP + NADP(+) + H(+) <=> NAD(+) + ATP [generic compartment 1]. Genes: BPSL2833
- pantothenate kinase: ADP + H(+) + (R)-4'-phosphopantothenate <=> ATP + (R)-pantothenate [generic compartment 1]. Genes: BPSL0397
- pyridoxal kinase: ADP + pyridoxal 5'-phosphate + H(+) <=> ATP + pyridoxal [generic compartment 1]. Genes: BPSL2402
- shikimate kinase: ADP + 3-phosphoshikimate + H(+) <=> ATP + shikimate [generic compartment 1]. Genes: BPSL3169
- anhydro-N-acetylmuramic acid kinase: N-acetyl-beta-D-muramate 6-phosphate + ADP + H(+) <=> ATP + 1,6-anhydro-N-acetyl-beta-muramate + H2O [generic compartment 1]. Genes: BPSL2905
- selenide, water dikinase: selenophosphate + AMP + 2 H(+) + phosphate <=> hydrogenselenide + ATP + H2O [generic compartment 1]. Genes: BPSS0287
- 4-(cytidine 5'-diphospho)-2-C-methyl-D-erythritol kinase: ADP + 4-CDP-2-C-methyl-D-erythritol 2-phosphate + H(+) <=> ATP + 4-CDP-2-C-methyl-D-erythritol [generic compartment 1]. Genes: BPSL0523
- 2-C-methyl-D-erythritol 4-phosphate cytidylyltransferase: CTP + H(+) + 2-C-methyl-D-erythritol 4-phosphate <=> diphosphate + 4-CDP-2-C-methyl-D-erythritol [generic compartment 1]. Genes: BPSL2099
- tRNA nucleotidyltransferase: tRNA(n) + a ribonucleoside 5'-diphosphate <=> tRNA(n+1) + phosphate [generic compartment 1]. Genes: BPSL2565
- holo-[acyl-carrier-protein] synthase: holo-[ACP] + adenosine 3',5'-bisphosphate <=> apo-[ACP] + CoA [generic compartment 1]. Genes: BPSL2425
- [protein-PII] uridylyltransferase: [protein-PII]-L-tyrosine + UTP <=> [protein-PII]-uridylyl-L-tyrosine + diphosphate [generic compartment 1]. Genes: BPSL2161
- CCA tRNA nucleotidyltransferase: a tRNA precursor + 2 CTP + ATP <=> a tRNA with a 3' CCA end + 3 diphosphate [generic compartment 1]. Genes: BPSL0265
- nucleoside-diphosphate kinase: ADP + a ribonucleoside 5'-triphosphate <=> ATP + a ribonucleoside 5'-diphosphate [generic compartment 1]. Genes: BPSL1510
- [glutamine synthetase] adenylyltransferase: [glutamine synthetase]-L-tyrosine + ATP <=> [glutamine synthetase]-O(4)-(5'-adenylyl)-L-tyrosine + diphosphate [generic compartment 1]. Genes: BPSL2835
- DNA-directed RNA polymerase: RNA(n) + a ribonucleoside 5'-triphosphate <=> diphosphate + RNA(n+1) [generic compartment 1]. Genes: BPSL3187 or BPSL3221 or BPSL3220 or BPSL2562
- polyribonucleotide nucleotidyltransferase: RNA(n) + a ribonucleoside 5'-diphosphate <=> RNA(n+1) + phosphate [generic compartment 1]. Genes: BPSL1207
- DNA-directed DNA polymerase: diphosphate + DNA(n+1) <=> DNA(n) + a 2'-deoxyribonucleoside 5'-triphosphate [generic compartment 1]. Genes: BPSL0472
- 3-deoxy-manno-octulosonate cytidylyltransferase: CTP + 3-deoxy-alpha-D-manno-oct-2-ulosonate <=> diphosphate + CMP-3-deoxy-beta-D-manno-octulosonate [generic compartment 1]. Genes: BPSL0876
- [isocitrate dehydrogenase (NADP(+))] kinase: L-seryl-[isocitrate dehydrogenase] + ATP <=> O-phospho-L-seryl-[isocitrate dehydrogenase] + ADP [generic compartment 1]. Genes: BPSL0373
- [glutamine synthetase]-adenylyl-L-tyrosine phosphorylase: [glutamine synthetase]-L-tyrosine + ADP <=> [glutamine synthetase]-O(4)-(5'-adenylyl)-L-tyrosine + phosphate [generic compartment 1]. Genes: BPSL2835
- nucleoside-diphosphate kinase: ADP + a 2'-deoxyribonucleoside 5'-triphosphate <=> ATP + a 2'-deoxyribonucleoside 5'-diphosphate [generic compartment 1]. Genes: BPSL1510
- [pyruvate, water dikinase] kinase: [pyruvate, water dikinase] + ADP <=> [pyruvate, water dikinase]-phosphate + AMP [generic compartment 1]. Genes: BPSL2143
- ([Pyruvate, water dikinase] phosphate) phosphotransferase: [pyruvate, water dikinase] + diphosphate <=> [pyruvate, water dikinase]-phosphate + phosphate [generic compartment 1]. Genes: BPSL2143
- protein adenylyltransferase: L-tyrosyl-[protein] + ATP <=> O-(5'-adenylyl)-L-tyrosyl-[protein] + diphosphate [generic compartment 1]. Genes: BPSL1422
- protein adenylyltransferase: L-threonyl-[protein] + ATP <=> 3-O-(5'-adenylyl)-L-threonyl-[protein] + diphosphate [generic compartment 1]. Genes: BPSL1422
- protein adenylyltransferase: 3-O-(5'-adenylyl)-L-seryl-[protein] + diphosphate <=> L-seryl-[protein] + ATP [generic compartment 1]. Genes: BPSL1422
- guanylate kinase: GMP + ATP <=> GDP + ADP [generic compartment 1]. Genes: BPSL2563
- ribose 1,5-bisphosphate phosphokinase: ADP + 5-phospho-alpha-D-ribose 1-diphosphate <=> ATP + alpha-D-ribose 1,5-bisphosphate [generic compartment 1]. Genes: BPSL2860
- UMP kinase: UDP + ADP <=> UMP + ATP [generic compartment 1]. Genes: BPSL2157
- ribose-phosphate diphosphokinase: alpha-D-ribofuranose 5-phosphate + ATP <=> 5-phospho-alpha-D-ribose 1-diphosphate + AMP + 3 H(+) [generic compartment 1]. Genes: BPSL0521
- pantetheine-phosphate adenylyltransferase: 3'-dephospho-CoA + diphosphate <=> ATP + H(+) + (R)-4'-phosphopantetheine [generic compartment 1]. Genes: BPSL0516
- (d)CMP kinase: CDP + ADP <=> CMP + ATP [generic compartment 1]. Genes: BPSL2516
- dephospho-CoA kinase: 3'-dephospho-CoA + ATP <=> ADP + CoA + H(+) [generic compartment 1]. Genes: BPSL3011
- glycerol kinase: ADP + sn-glycerol 3-phosphate + H(+) <=> ATP + glycerol [generic compartment 1]. Genes: BPSL0687
- UDP-N-acetylglucosamine diphosphorylase: UTP + N-acetyl-alpha-D-glucosamine 1-phosphate + H(+) <=> diphosphate + UDP-N-acetyl-alpha-D-glucosamine [generic compartment 1]. Genes: BPSL0313
- phospho-N-acetylmuramoyl-pentapeptide-transferase: UMP + di-trans,octa-cis-undecaprenyl diphospho-N-acetyl-alpha-D-muramoyl-L-alanyl-D-glutamyl-meso-2,6-diaminopimeloyl-D-alanyl-D-alanine <=> di-trans,octa-cis-undecaprenyl phosphate + UDP-N-acetyl-alpha-D-muramoyl-L-alanyl-gamma-D-glutamyl-meso-2,6-diaminopimeloyl-D-alanyl-D-alanine [generic compartment 1]. Genes: BPSL3028
- glucokinase: ADP + D-glucose 6-phosphate + H(+) <=> D-glucose + ATP [generic compartment 1]. Genes: BPSL2614
- acetylglutamate kinase: ADP + N-acetyl-L-glutamyl 5-phosphate <=> ATP + N-acetyl-L-glutamate [generic compartment 1]. Genes: BPSL0200
- tetraacyldisaccharide 4'-kinase: ADP + a lipid IVA <=> a lipid A disaccharide + ATP [generic compartment 1]. Genes: BPSL0878
- adenylate kinase: 2 ADP <=> AMP + ATP [generic compartment 1]. Genes: BPSL0875
- (d)CMP kinase: ADP + dCDP <=> ATP + dCMP [generic compartment 1]. Genes: BPSL2516
- dTMP kinase: ADP + dTDP <=> ATP + dTMP [generic compartment 1]. Genes: BPSL1436

Group: Transferases: transferring phosphorus-containing groups (EC 2.7)
